Pathway: Streptomycin biosynthesis - Salicibibacter cibi
KEGG pathway scib00521
Organism: Salicibibacter cibi (Prokaryotes > Bacteria > Bacilli > Salicibibacter)
Derived from the reference map by orthology, which does not show that the pathway is active here.
Class: Metabolism > Biosynthesis of other secondary metabolites

Streptomycin is an aminocyclitol-aminoglycoside antibiotic produced by Streptomyces griseus. Streptomycin consists of aminocyclitol (streptidine), 6-deoxyhexose (streptose), and N-methyl-L-glucosamine moieties, which are formed by independent biosynthetic pathways. All of the moieties are derived from D-glucose. The streptidine moiety is synthesized via myo-inositol, which is then oxidized at C-1 and transaminated to give scyllo-inosamine. After phosphorylation, the compound is transamidinated by arginine. The same procedure is repeated at the C-3 position. The streptose moiety is made from D-glucose via a dTDP-glucose pathway. The exact biosynthetic route for the N-methyl-L-glucosamine moiety is unknown, though the biosynthetic gene cluster have been proposed.

Reactions:
D-Glucose 1-phosphate <=> D-Glucose 6-phosphate (R08639, EC 5.4.2.2). Catalysed by phosphoglucomutase: HUG20_06110.
1D-myo-Inositol 3-phosphate => myo-Inositol. 1D-myo-Inositol 3-phosphate + H2O <=> myo-Inositol + Orthophosphate (R01187, EC 3.1.3.25). Catalysed by myo-inositol-1(or 4)-monophosphatase: HUG20_12615.
D-Glucose => D-Glucose 6-phosphate. ATP + D-Glucose <=> ADP + D-Glucose 6-phosphate (R00299, EC 2.7.1.2). Catalysed by glucokinase: HUG20_15530.
